Gut microbiome atlas model msp_1905: One carbon pool by folate
Organism: unclassified Clostridiales 4 (metagenomic species pangenome msp_1905)
8 reactions.
The model file names no subsystems; reactions are grouped by the subsystem or pathway that their identifiers have in BiGG, VMH, KEGG or MetaCyc, so a group may be only a fragment of its pathway.

1. 5,10-methylenetetrahydrofolate:NADP+ oxidoreductase, EC 1.5.1.5
   NADP + 5-10-Methylenetetrahydrofolate <-> NADPH + 5-10-Methenyltetrahydrofolate  (cytosol)

2. 5,10-Methenyltetrahydrofolate 5-hydrolase(decyclizing), EC 3.5.4.9, 6.3.4.3
   H2O + 5-10-Methenyltetrahydrofolate <-> H+ + 10-Formyltetrahydrofolate  (cytosol)

3. 10-Formyltetrahydrofolate:L-methionyl-tRNA N-formyltransferase, EC 2.1.2.9
   10-Formyltetrahydrofolate + L-Methionyl-tRNA -> H+ + Tetrahydrofolate + N-Formylmethionyl-tRNA  (cytosol)

4. Formate:tetrahydrofolate ligase (ADP-forming), EC 3.5.4.9, 6.3.4.3
   ATP + Formate + Tetrahydrofolate -> ADP + Phosphate + 10-Formyltetrahydrofolate  (cytosol)

5. 5,6,7,8-Tetrahydrofolate:NAD+ oxidoreductase, EC 1.5.1.3
   2 NAD + Tetrahydrofolate <-> 2 NADH + 2 H+ + Folate  (cytosol)

6. rxn03005, EC 2.1.2.2
   H2O + 5-10-Methenyltetrahydrofolate + GAR -> 2 H+ + Tetrahydrofolate + N-Formyl-GAR  (cytosol)

7. 5-Formyltetrahydrofolate cyclo-ligase (ADP-forming), EC 6.3.3.2
   ATP + 5-Formyltetrahydrofolate -> ADP + Phosphate + 5-10-Methenyltetrahydrofolate  (cytosol)

8. 5-methyltetrahydrofolate:NAD+ oxidoreductase, EC 1.5.1.20
   NADH + H+ + 5-10-Methylenetetrahydrofolate -> NAD + 5-Methyltetrahydrofolate  (cytosol)